One subsystem of AGORA2 Streptococcus sobrinus TCI 50, a genome-scale metabolic model of Streptococcus sobrinus TCI 50, version 2.01: 8 reactions and 8 genes.

1. anthranilate synthase, EC 4.1.3.27
   chorismate + L-glutamine -> anthranilate + L-glutamate + H+ + Pyruvate  (cytosol)
   Genes: K13_RS0106940 and K13_RS0106945
   MetaNetX MNXR32743

2. anthranilate phosphoribosyltransferase, EC 2.4.2.18
   anthranilate + 5-Phospho-alpha-D-ribose 1-diphosphate -> Diphosphate + N-(5-Phospho-D-ribosyl)anthranilate  (cytosol)
   Genes: K13_RS0106950
   MetaNetX MNXR68365

3. phosphoribosylanthranilate isomerase, EC 5.3.1.24
   N-(5-Phospho-D-ribosyl)anthranilate <-> 1-(2-Carboxyphenylamino)-1-deoxy-D-ribulose 5-phosphate  (cytosol)
   Genes: K13_RS0110745 or K13_RS01000000111610
   MetaNetX MNXR4422

4. indole-3-glycerol-phosphate synthase, EC 4.1.1.48
   1-(2-Carboxyphenylamino)-1-deoxy-D-ribulose 5-phosphate + H+ -> C-(3-Indolyl)-glycerol 3-phosphate + CO2 + H2O  (cytosol)
   Genes: K13_RS0110750
   MetaNetX MNXR3091

5. tryptophan synthase (indoleglycerol phosphate), EC 4.2.1.20
   C-(3-Indolyl)-glycerol 3-phosphate + L-serine -> Glyceraldehyde 3-phosphate + H2O + L-tryptophan  (cytosol)
   Genes: K13_RS0102810 and K13_RS0102815
   MetaNetX MNXR7565

6. (1S,2R)-1-C-(indol-3-yl)glycerol 3-phosphate, EC 4.2.1.20
   C-(3-Indolyl)-glycerol 3-phosphate <-> Glyceraldehyde 3-phosphate + Indole  (cytosol)
   Genes: K13_RS0102810 and K13_RS0102815
   MetaNetX MNXR9546

7. tryptophan synthase (indole), EC 4.2.1.122, 4.2.1.20
   Indole + L-serine -> H2O + L-tryptophan  (cytosol)
   Genes: K13_RS0102810 and K13_RS0102815

8. anthranilate synthase 2, EC 4.1.3.27
   chorismate + Ammonium -> anthranilate + H2O + H+ + Pyruvate  (cytosol)
   Genes: K13_RS0106945 and K13_RS0106940
   MetaNetX MNXR81688

Subsystem: Tryptophan metabolism